Valine, leucine and isoleucine biosynthesis in Flavobacterium frigidarium
Subsystem of Flavobacterium_frigidarium_A4_bc51_testmultiplegenomes (TheMEMOLab/SalmonMicrobialGenomeAtlas_SMGA), a genome-scale metabolic model of Flavobacterium frigidarium. It holds 12 reactions and 11 genes.
The model file names no subsystems; reactions are grouped by the subsystem or pathway that their identifiers have in BiGG, VMH, KEGG or MetaCyc, so a group may be only a fragment of its pathway.

reaction | equation | compartment | EC | gene rule | PMID
R_rxn00735: 2R 3S 3 methylmalate NAD plus oxidoreductase | CO2 + NADH + 2-Oxobutanoate ⇌ NAD+ + D-erythro-3-Methylmalate | cytosol | 1.1.1.85 | Flavobacterium_frigidarium_A4_bc51__testmultiplegenomes.RAST.CDS.588 or Flavobacterium_frigidarium_A4_bc51__testmultiplegenomes.RAST.CDS.2136 | -
R_rxn00902: acetyl CoA 3 methyl 2 oxobutanoate C acetyltransferase thioester hydrolysing carboxymethyl forming | H2O + Acetyl-CoA + 3-Methyl-2-oxobutanoate → H+ + CoA + 3-Carboxy-3-hydroxy-4-methylpentanoate | cytosol | 2.3.3.13, 4.1.3.12 | Flavobacterium_frigidarium_A4_bc51__testmultiplegenomes.RAST.CDS.587 | -
R_rxn02789: 2 Isopropylmalate hydro lyase | 3-Carboxy-3-hydroxy-4-methylpentanoate ⇌ H2O + 2-Isopropylmaleate | cytosol | 4.2.1.33 | Flavobacterium_frigidarium_A4_bc51__testmultiplegenomes.RAST.CDS.2132 or (Flavobacterium_frigidarium_A4_bc51__testmultiplegenomes.RAST.CDS.2132 and Flavobacterium_frigidarium_A4_bc51__testmultiplegenomes.RAST.CDS.2130) or Flavobacterium_frigidarium_A4_bc51__testmultiplegenomes.RAST.CDS.2130 | -
R_rxn02811: 3 Isopropylmalate hydro lyase | 3-Carboxy-2-hydroxy-4-methylpentanoate ⇌ H2O + 2-Isopropylmaleate | cytosol | 4.2.1.33 | Flavobacterium_frigidarium_A4_bc51__testmultiplegenomes.RAST.CDS.2132 or (Flavobacterium_frigidarium_A4_bc51__testmultiplegenomes.RAST.CDS.2130 and Flavobacterium_frigidarium_A4_bc51__testmultiplegenomes.RAST.CDS.2132) or Flavobacterium_frigidarium_A4_bc51__testmultiplegenomes.RAST.CDS.2130 | -
R_rxn01573: L Isoleucine NAD plus oxidoreductasedeaminating | H2O + NAD+ + L-Isoleucine ⇌ H+ + Ammonium + NADH + (S)-3-Methyl-2-oxopentanoate | cytosol | 1.4.1.9 | Flavobacterium_frigidarium_A4_bc51__testmultiplegenomes.RAST.CDS.3249 | -
R_rxn03062: 3 Isopropylmalate NAD plus oxidoreductase | NAD+ + 3-Carboxy-2-hydroxy-4-methylpentanoate ⇌ H+ + NADH + 3-Carboxy-4-methyl-2-oxopentanoate | cytosol | 1.1.1.85 | Flavobacterium_frigidarium_A4_bc51__testmultiplegenomes.RAST.CDS.588 or Flavobacterium_frigidarium_A4_bc51__testmultiplegenomes.RAST.CDS.2136 | -
R_rxn01208: R01652 | H+ + 3-Carboxy-4-methyl-2-oxopentanoate → CO2 + 4-Methyl-2-oxopentanoate | cytosol | - | unknown gene | -
R_rxn03068: 2 3 Dihydroxy 3 methylbutanoate NADP plus oxidoreductase isomerizing | NADP+ + (R)-2,3-Dihydroxy-3-methylbutanoate ⇌ H+ + NADPH + 2-Oxo-3-hydroxyisovalerate | cytosol | 1.1.1.86 | Flavobacterium_frigidarium_A4_bc51__testmultiplegenomes.RAST.CDS.592 | -
R_rxn03435: 2 3 Dihydroxy 3 methylpentanoate NADP plus oxidoreductase isomerizing | NADP+ + (R)-2,3-Dihydroxy-3-methylpentanoate ⇌ H+ + NADPH + (R)-3-Hydroxy-3-methyl-2-oxopentanoate | cytosol | 1.1.1.86 | Flavobacterium_frigidarium_A4_bc51__testmultiplegenomes.RAST.CDS.592 | -
R_rxn03437: 2 3 Dihydroxy 3 methylpentanoate hydro lyase | (R)-2,3-Dihydroxy-3-methylpentanoate → H2O + (S)-3-Methyl-2-oxopentanoate | cytosol | 4.2.1.9 | Flavobacterium_frigidarium_A4_bc51__testmultiplegenomes.RAST.CDS.589 | -
R_rxn05109: R07399 | H2O + Pyruvate + Acetyl-CoA → H+ + CoA + D-Citramalate | cytosol | 2.3.1.182 | Flavobacterium_frigidarium_A4_bc51__testmultiplegenomes.RAST.CDS.2135 | -
R_rxn08043: pyruvate 2 oxobutanoate acetaldehydetransferase decarboxylating | H+ + Pyruvate + 2-Oxobutanoate → CO2 + (S)-2-Aceto-2-hydroxybutanoate | cytosol | 2.2.1.6 | Flavobacterium_frigidarium_A4_bc51__testmultiplegenomes.RAST.CDS.590 or Flavobacterium_frigidarium_A4_bc51__testmultiplegenomes.RAST.CDS.591 | -